Vitamin digestion and absorption - Drosophila serrata
KEGG pathway dsr04977
Organism: Drosophila serrata (Eukaryotes > Animals > Insects > Diptera)
The steps and any description are KEGG's general ones. This genome's genes are matched to them by orthology.
Class: Organismal Systems > Digestive system

Vitamins are a diverse and chemically unrelated group of organic substances that share a common feature of being essential for normal health and well-being. They catalyze numerous biochemical reactions. Because humans and other mammals cannot synthesize these compounds (except for some synthesis of niacin), they must obtain them from exogenous sources via intestinal absorption. Vitamins are classified based on their solubility in water or fat. Most of the water-soluble vitamins are transported across the small intestinal membrane by carrier-mediated mechanisms, but vitamin B12, cobalamin, is transported by a receptor-mediated mechanism. Intestinal absorption of fat-soluble vitamins requires all of the processes needed for fat absorption. After digestion, these vitamins and the products of pancreatic hydrolysis of triglycerides (TG) are emulsified by bile salts to form mixed micelles which are taken up by intestinal enterocytes and incorporated into chylomicrons (CM). CM are then secreted into the lymphatic system, and finally moves into the plasma.

[Interactions and regulation (reference wiring, genes placed by orthology)]
* Cubn2/Cubn binds Amnionless.
* Cyanocobalamin/Methylcobalamin/Cobamide coenzyme binds Cubn2/Cubn.

[Genes]
* Cubn2 (110178891): LOW QUALITY PROTEIN: cubilin homolog [K14616]
* Cubn (110179377): LOW QUALITY PROTEIN: cubilin homolog [K14616]
* Amnionless (110178094): protein amnionless [K18259]
* MRP (110183917): multidrug resistance-associated protein 1 isoform X1 [K05665; EC 7.6.2.3]
* 110183931: thiamine transporter 1 [K14610]
* 110187872: thiamine transporter 1 [K14610]
* 110188083: thiamine transporter 1 [K14610]
* Rift (110176428): solute carrier family 52, riboflavin transporter, member 3-A [K14620]
* 110186515: solute carrier family 23 member 2 [K14611]
* 110186685: proton-coupled folate transporter [K14613]
* 110188986: proton-coupled folate transporter [K14613]
* 110188987: proton-coupled folate transporter [K14613]
* 110188997: proton-coupled folate transporter [K14613]
* ninaD (110187473): protein croquemort [K13885]
* 110183831: LOW QUALITY PROTEIN: pancreatic triacylglycerol lipase [K14073; EC 3.1.1.3]
* 110184964: pancreatic triacylglycerol lipase [K14073; EC 3.1.1.3]
* 110186749: phospholipase A1-like [K14073; EC 3.1.1.3]
